Selenocysteinyl-tRNA(Sec) biosynthesis in Bifidobacterium vansinderenii

Class: Aminoacyl-tRNA biosynthesis. Proteins placed by automatic annotation (unreviewed entries).

Sub-pathway: L-seryl-tRNA(Sec) from L-serine and tRNA(Sec)
Step 1 of 1: serine--tRNA ligase (EC 6.1.1.11). Genes: serS (Tam10B_0555, A0A229VZX2)
  tRNA(Sec) + L-serine + ATP = L-seryl-tRNA(Sec) + AMP + diphosphate + H(+) [RHEA:42580]
  tRNA(Ser) + L-serine + ATP = L-seryl-tRNA(Ser) + AMP + diphosphate + H(+) [RHEA:12292]
